tRNA modification in Bisgaardia hudsonensis M327992

Genome GCF_013377195.1 (Gammaproteobacteria); 40 of 67 orthologous groups present.

- DusA, tRNA-dihydrouridine synthase (COG0042; EC 1.3.1.91): A6A11_RS00870 (WP_132023912.1, 316 aa), A6A11_RS08520 (WP_132024261.1, 331 aa), A6A11_RS09755 (WP_132024517.1, 329 aa)
- MiaA, tRNA A37 N6-isopentenylltransferase MiaA (COG0324; EC 2.5.1.75): A6A11_RS02755 (WP_132021764.1, 310 aa)
- MiaB, tRNA A37 methylthiotransferase MiaB (COG0621; EC 2.8.4.3): A6A11_RS03545 (WP_132022035.1, 474 aa), A6A11_RS09765 (WP_132024513.1, 443 aa)
- TsaB, tRNA A37 threonylcarbamoyladenosine modification protein TsaB (COG1214): A6A11_RS05960 (WP_132022634.1, 237 aa)
- TsaC, tRNA A37 threonylcarbamoyladenosine synthetase subunit TsaC/SUA5/YrdC (COG0009; EC 2.7.7.87): A6A11_RS00035 (WP_132024737.1, 183 aa), A6A11_RS03935 (WP_132022178.1, 207 aa)
- TsaD, tRNA A37 threonylcarbamoyltransferase TsaD (COG0533; EC 2.3.1.234): A6A11_RS01520 (WP_132021295.1, 343 aa)
- TsaE, tRNA A37 threonylcarbamoyladenosine biosynthesis protein TsaE (COG0802): A6A11_RS02770 (WP_132021770.1, 158 aa)
- TcdA, tRNA A37 threonylcarbamoyladenosine dehydratase (COG1179): A6A11_RS03895 (WP_132022164.1, 314 aa), A6A11_RS07460 (WP_132023494.1, 256 aa)
- Bud32, tRNA A37 threonylcarbamoyltransferase component Bud32 (COG3642): A6A11_RS04880 (WP_132023039.1, 245 aa)
- TrmB, tRNA G46 N7-methylase TrmB (COG0220; EC 2.1.1.33): A6A11_RS09070 (WP_132024462.1, 250 aa)
- TrmD, tRNA G37 N-methylase TrmD (COG0336; EC 2.1.1.228): A6A11_RS09095 (WP_132024470.1, 245 aa)
- MnmA, tRNA U34 2-thiouridine synthase MnmA/TrmU, contains the PP-loop ATPase domain (COG0482; EC 2.8.1.13): A6A11_RS08980 (WP_132024432.1, 383 aa)
- MnmC, tRNA U34 5-methylaminomethyl-2-thiouridine-forming methyltransferase MnmC (COG4121; EC 2.1.1.61): A6A11_RS07490 (WP_132023504.1, 675 aa)
- MnmE, tRNA U34 5-carboxymethylaminomethyl modifying GTPase MnmE/TrmE (COG0486): A6A11_RS01460 (WP_132021271.1, 451 aa)
- MnmG, tRNA U34 5-carboxymethylaminomethyl modifying enzyme MnmG/GidA (COG0445): A6A11_RS00170 (WP_132024788.1, 629 aa)
- PcnB, tRNA nucleotidyltransferase/poly(A) polymerase (COG0617; EC 2.7.7.72): A6A11_RS04680 (WP_132023195.1, 420 aa), A6A11_RS06860 (WP_132023684.1, 479 aa)
- QueA, S-adenosylmethionine:tRNA-ribosyltransferase-isomerase (queuine synthetase) (COG0809; EC 2.4.99.17): A6A11_RS04160 (WP_132022263.1, 363 aa)
- QueC, 7-cyano-7-deazaguanine synthase (queuosine biosynthesis) (COG0603; EC 6.3.4.20): A6A11_RS07270 (WP_132023419.1, 221 aa)
- QueD, 6-pyruvoyl-tetrahydropterin synthase (COG0720; EC 4.1.2.50): A6A11_RS07275 (WP_132023421.1, 142 aa)
- QueE, 7-carboxy-7-deazaguanine synthase NrdG/QueE (COG0602; EC:4.3.99.3): A6A11_RS01990 (WP_132021487.1, 159 aa), A6A11_RS07280 (WP_132023423.1, 206 aa)
- QueFC, NADPH-dependent 7-cyano-7-deazaguanine reductase QueF, C-terminal domain (COG0780; EC 1.7.1.13): A6A11_RS05670 (WP_132022753.1, 280 aa)
- SpoU, tRNA G18 (ribose-2'-O)-methylase SpoU (COG0566; EC 2.1.1.34): A6A11_RS00510 (WP_132023781.1, 361 aa), A6A11_RS08410 (WP_132024216.1, 245 aa)
- TadA, tRNA(Arg) A34 adenosine deaminase TadA (COG0590; EC 3.5.4.33): A6A11_RS07190 (WP_132023389.1, 168 aa)
- RluF, tRNA(Tyr)-35 pseudouridylate synthase RluF (COG1187): A6A11_RS01190 (WP_132024018.1, 230 aa), A6A11_RS02210 (WP_132021565.1, 233 aa), A6A11_RS03940 (WP_132022180.1, 362 aa)
- Tgt, Queuine/archaeosine tRNA-ribosyltransferase (COG0343; EC 2.4.2.29): A6A11_RS04150 (WP_132022311.1, 387 aa)
- TilS, tRNA(Ile)-lysidine synthase TilS/MesJ or tRNA-C32 2-thiocytidine synthase TtcA (COG0037; EC 6.3.4.19;EC 2.8.1.-): A6A11_RS04775 (WP_132023077.1, 430 aa), A6A11_RS05320 (WP_132022884.1, 316 aa)
- TmcA, tRNA(Met) C34 N-acetyltransferase TmcA (COG1444; EC 2.3.1.193): A6A11_RS07125 (WP_132023362.1, 657 aa)
- Trm4, tRNA-C34 or C48 C5-methylase Trm4/Trm9 (COG0144; EC:2.1.1.229;EC 2.1.1.-): A6A11_RS00640 (WP_236824094.1, 447 aa)
- Trm7, tRNA-C32/G34 (ribose-2'-O)-methylase Trm7 (COG0293; EC 2.1.1.205): A6A11_RS04070 (WP_132022230.1, 209 aa)
- TrmA, tRNA/tmRNA/rRNA uracil-C5-methylase, TrmA/RlmC/RlmD family (COG2265; EC 2.1.1.35;EC 2.1.1.189;EC 2.1.1.190): A6A11_RS00335 (WP_132023717.1, 436 aa), A6A11_RS07235 (WP_132023407.1, 394 aa), A6A11_RS09350 (WP_176672811.1, 367 aa)
- TrmJ, tRNA-C32,U32 (ribose-2'-O)-methylase TrmJ or a related methyltransferase (COG0565; EC 2.1.1.200): A6A11_RS07845 (WP_132023692.1, 238 aa)
- CmoM, tRNA-U34 5-carboxymethoxyuridine methylase CmoM (COG2227; EC:2.1.1.-): A6A11_RS02470 (WP_132021660.1, 242 aa), A6A11_RS05850 (WP_132022689.1, 198 aa), A6A11_RS07755 (WP_132023604.1, 249 aa), A6A11_RS07980 (WP_132023680.1, 521 aa)
- TapT, tRNA-U47 aminocarboxypropyltransferase TapT (COG1187; EC:2.5.1.25): A6A11_RS01190 (WP_132024018.1, 230 aa), A6A11_RS02210 (WP_132021565.1, 233 aa), A6A11_RS03940 (WP_132022180.1, 362 aa)
- TrmL, tRNA(Leu) C34 or U34 (ribose-2'-O)-methylase TrmL, contains SPOUT domain (COG0219; EC 2.1.1.207): A6A11_RS00220 (WP_132024808.1, 157 aa)
- TrmN6, tRNA1(Val) A37 N6-methylase TrmN6 (COG4123; EC 2.1.1.223): A6A11_RS08745 (WP_132024349.1, 252 aa)
- TrmO, tRNA (Thr-GGU) A37 N6-methylase (COG1720; EC 2.1.1.-): A6A11_RS01280 (WP_132024053.1, 240 aa)
- Trm14, tRNA-G6 N2-methylase Trm14 (COG0116; EC 2.1.1.256): A6A11_RS02725 (WP_132021752.1, 719 aa)
- TruA, tRNA-U38,U39,U40 pseudouridine synthase TruA (COG0101; EC 5.4.99.12): A6A11_RS05305 (WP_132022889.1, 262 aa)
- TruB, tRNA-U55 pseudouridine synthase TruB (COG0130; EC 5.4.99.25): A6A11_RS04910 (WP_132023029.1, 305 aa)
- TruD, tRNA(Glu) U13 pseudouridine synthase TruD (COG0585; EC 5.4.99.27): A6A11_RS01650 (WP_132021344.1, 335 aa)
Not found in this genome: MiaE (COG4445), Pcc1 (COG2892), Trm11 (COG1041), QueG (COG1600), CCA1 (COG1746), Cgi121 (COG1617), Gcd14 (COG2519), Pus10 (COG1258), SEN2 (COG1676), SelU (COG2603), Tan1 (COG1818), Thg1 (COG4021), TiaS (COG1571), TmcAL (COG1323), Trl1 (COG5324), Trm5 (COG2520), TrmFO (COG1206), Dcm (COG0270), CmoB (COG0500), TrmK (COG2384), TrmR (COG4122), TrmY (COG1901), Trm1 (COG1867), Trm10 (COG2419), Tyw1 (COG0731), Tyw3 (COG1590),  (COG2117)
